IMP biosynthesis via salvage pathway in Domibacillus iocasae

Class: Purine metabolism. Proteins placed by automatic annotation (unreviewed entries).

Sub-pathway: IMP from hypoxanthine
Step 1 of 1: hypoxanthine phosphoribosyltransferase (EC 2.4.2.8). Genes: BA724_17190 (A0A1E7DS51)
  GMP + diphosphate = guanine + 5-phospho-alpha-D-ribose 1-diphosphate [RHEA:25424]
  IMP + diphosphate = hypoxanthine + 5-phospho-alpha-D-ribose 1-diphosphate [RHEA:17973]
